# Lipid metabolism > glycerolipid biosynthesis > cardiolipin > cardiolipin deacylase

Organism: Eragrostis curvula
Source: MapMan bin assignment (PLAZA 5.0)

Genes assigned to this bin (1):
- EJB05_42319

Identifier: 5.2.8.2
Parent bin: Lipid metabolism > glycerolipid biosynthesis > cardiolipin
